Pathway: Nitrogen metabolism - Sphingomonas changnyeongensis
KEGG pathway schy00910
Organism: Sphingomonas changnyeongensis (Prokaryotes > Bacteria > Alphaproteobacteria > Sphingomonas)
The steps and any description are KEGG's general ones. This genome's genes are matched to them by orthology.
Class: Metabolism > Energy metabolism

[Reactions]
Ammonia => L-Glutamine. ATP + L-Glutamate + Ammonia <=> ADP + Orthophosphate + L-Glutamine (R00253, EC 6.3.1.2). Catalysed by glutamine synthetase: glnA (GVO57_07740).
L-Glutamate <=> Ammonia. L-Glutamate + NAD+ + H2O <=> 2-Oxoglutarate + Ammonia + NADH + H+ (R00243, EC 1.4.1.2). Catalysed by glutamate dehydrogenase: GVO57_13705.
L-Glutamate <=> Ammonia. L-Glutamate + NADP+ + H2O <=> 2-Oxoglutarate + Ammonia + NADPH + H+ (R00248, EC 1.4.1.13). Catalysed by glutamate synthase (NADPH) large chain: gltB (GVO57_13820).
L-Glutamine => L-Glutamate. 2 L-Glutamate + NADP+ <=> L-Glutamine + 2-Oxoglutarate + NADPH + H+ (R00114, EC 1.4.1.13). Catalysed by glutamate synthase (NADPH) large chain: gltB.
CO2 => HCO3-. HCO3- + H+ <=> CO2 + H2O (R10092, EC 4.2.1.1). Catalysed by carbonic anhydrase: GVO57_10690.
2-Nitropropane => Nitrite. Ethylnitronate + Oxygen + Reduced FMN <=> Acetaldehyde + Nitrite + FMN + H2O (R00025, EC 1.13.12.16). Catalysed by nitronate monooxygenase: GVO57_00315, GVO57_10860.
